A KEGG organism pathway
Organism: Paludibacterium flexuosum (Prokaryotes > Bacteria > Betaproteobacteria > Paludibacterium)
Derived from the reference map by orthology, which does not show that the pathway is active here.
Only part of this genome's gene assignments is listed here.

[Reactions]
Anthraniloyl-CoA => 2-Methylquinolin-4-ol. Anthraniloyl-CoA + 2 Malonyl-CoA <=> 2-Methylquinolin-4-ol + 3 CO2 + 3 CoA (R12049, EC 2.3.1.-). Catalysed by acyl carrier protein: acpP (THUN1379_13300).

The pathway described above: Biosynthesis of various antibiotics - Paludibacterium flexuosum
KEGG pathway pflx00998
Class: Metabolism > Biosynthesis of other secondary metabolites
